Selenocysteinyl-tRNA(Sec) biosynthesis in Acinetobacter silvestris

Class: Aminoacyl-tRNA biosynthesis. Proteins placed by automatic annotation (unreviewed entries).

Sub-pathway: L-seryl-tRNA(Sec) from L-serine and tRNA(Sec)
Step 1 of 1: serine--tRNA ligase (EC 6.1.1.11). Genes: serS (B9T28_05825, A0A1Y3CJH6)
  tRNA(Sec) + L-serine + ATP = L-seryl-tRNA(Sec) + AMP + diphosphate + H(+) [RHEA:42580]
  tRNA(Ser) + L-serine + ATP = L-seryl-tRNA(Ser) + AMP + diphosphate + H(+) [RHEA:12292]
